Organism: Mycobacterium helveticum. Proteins placed by automatic annotation (unreviewed entries).

Sub-pathway: carbamoyl phosphate from L-arginine
Step 1 of 2: arginine deiminase (EC 3.5.3.6). Genes: arcA (FPZ47_02950, A0A557Y002)
  L-arginine + H2O = L-citrulline + NH4(+) [RHEA:19597]

Pathway: L-arginine degradation via ADI pathway (amino-acid degradation) in Mycobacterium helveticum.
